ecModel_batch_curated (Yeast-Species-GEMs, ec_Lachancea_fermentati_GEM): One carbon pool by folate
Organism: Lachancea fermentati
48 reactions and 19 genes.

1. 5-formethyltetrahydrofolate cyclo-ligase, EC 6.3.3.2
   5-formyltetrahydrofolic acid + ATP -> 5,10-methenyl-THF + ADP + phosphate  (cytoplasm)
   Genes: A0A1G4M658_LACFM

2. methenyltetrahydrofolate cyclohydrolase, EC 1.5.1.5, 3.5.4.9, 6.3.4.3
   5,10-methenyl-THF + H2O -> 10-formyl-THF + H+  (cytoplasm)
   Genes: A0A1G4M782_LACFM or A0A1G4MIG5_LACFM

3. glycinamide ribotide transformylase, EC 2.1.2.2
   10-formyl-THF + 5-phospho-ribosyl-glycineamide -> 5'-phosphoribosyl-N-formylglycineamide + H+ + THF  (cytoplasm)
   Genes: A0A1G4MG11_LACFM

4. formate-tetrahydrofolate ligase, EC 1.5.1.5, 3.5.4.9, 6.3.4.3
   ATP + formate + THF -> 10-formyl-THF + ADP + phosphate  (cytoplasm)
   Genes: A0A1G4M782_LACFM or A0A1G4MIG5_LACFM

5. phosphoribosylaminoimidazolecarboxamide formyltransferase, EC 2.1.2.3, 3.5.4.10
   10-formyl-THF + AICAR -> phosphoribosyl-formamido-carboxamide + THF  (cytoplasm)
   Genes: A0A1G4MA55_LACFM

6. inosine monophosphate cyclohydrolase, EC 2.1.2.3, 3.5.4.10
   phosphoribosyl-formamido-carboxamide -> H2O + IMP  (cytoplasm)
   Genes: A0A1G4MA55_LACFM

7. inosine monophosphate cyclohydrolase (reversible), EC 2.1.2.3, 3.5.4.10
   H2O + IMP -> phosphoribosyl-formamido-carboxamide  (cytoplasm)
   Genes: A0A1G4MA55_LACFM

8. phosphoribosylaminoimidazolecarboxamide formyltransferase (reversible), EC 2.1.2.3, 3.5.4.10
   phosphoribosyl-formamido-carboxamide + THF -> 10-formyl-THF + AICAR  (cytoplasm)
   Genes: A0A1G4MA55_LACFM

9. formate-tetrahydrofolate ligase (reversible), EC 1.5.1.5, 3.5.4.9, 6.3.4.3
   10-formyl-THF + ADP + phosphate -> ATP + formate + THF  (cytoplasm)
   Genes: A0A1G4M782_LACFM or A0A1G4MIG5_LACFM

10. glycine hydroxymethyltransferase (arm)
   L-serine + THF -> pmet_r_0502  (cytoplasm)
   Genes: A0A1G4MFD8_LACFM or A0A1G4M8D1_LACFM

11. glycine hydroxymethyltransferase (No1)
   pmet_r_0502 + 1.8519e-05 prot_A0A1G4MFD8 -> 5,10-methylenetetrahydrofolate + H2O + L-glycine  (cytoplasm)
   Genes: A0A1G4MFD8_LACFM

12. methylenetetrahydrofolate dehydrogenase (NAD), EC 1.5.1.15
   5,10-methylenetetrahydrofolate + NAD -> 5,10-methenyl-THF + NADH  (cytoplasm)
   Genes: A0A1G4MEI3_LACFM

13. methylenetetrahydrofolate dehydrogenase (NADP) (reversible), EC 1.5.1.5, 3.5.4.9, 6.3.4.3
   5,10-methenyl-THF + NADPH -> 5,10-methylenetetrahydrofolate + NADP(+)  (cytoplasm)
   Genes: A0A1G4M782_LACFM or A0A1G4MIG5_LACFM

14. methylenetetrahydrofolate dehydrogenase (NADP), EC 1.5.1.5, 3.5.4.9, 6.3.4.3
   5,10-methylenetetrahydrofolate + NADP(+) -> 5,10-methenyl-THF + NADPH  (cytoplasm)
   Genes: A0A1G4M782_LACFM or A0A1G4MIG5_LACFM

15. thymidylate synthase, EC 2.1.1.45
   5,10-methylenetetrahydrofolate + dUMP -> dihydrofolic acid + dTMP  (cytoplasm)
   Genes: A0A1G4MEK6_LACFM

16. dihydrofolate reductase, EC 1.5.1.3
   dihydrofolic acid + H+ + NADPH -> NADP(+) + THF  (cytoplasm)
   Genes: A0A1G4MHV3_LACFM

17. 5,10-methylenetetrahydrofolate reductase (NADPH) (arm)
   5,10-methylenetetrahydrofolate + 2 H+ + NADPH -> pmet_r_0080  (cytoplasm)
   Genes: A0A1G4M9R0_LACFM or A0A1G4MJJ3_LACFM

18. 5,10-methylenetetrahydrofolate reductase (NADPH) (No1)
   pmet_r_0080 + 1.7361e-06 prot_A0A1G4M9R0 -> 5-methyltetrahydrofolate + NADP(+)  (cytoplasm)
   Genes: A0A1G4M9R0_LACFM

19. 5,10-methylenetetrahydrofolate reductase (NADPH) (No2)
   pmet_r_0080 + 1.7361e-06 prot_A0A1G4MJJ3 -> 5-methyltetrahydrofolate + NADP(+)  (cytoplasm)
   Genes: A0A1G4MJJ3_LACFM

20. glycine hydroxymethyltransferase (reversible) (arm)
   5,10-methylenetetrahydrofolate + H2O + L-glycine -> pmet_r_0502_REV  (cytoplasm)
   Genes: A0A1G4MFD8_LACFM or A0A1G4M8D1_LACFM

21. glycine hydroxymethyltransferase (reversible) (No1)
   1.7581e-05 prot_A0A1G4MFD8 + pmet_r_0502_REV -> L-serine + THF  (cytoplasm)
   Genes: A0A1G4MFD8_LACFM

22. glycine hydroxymethyltransferase (reversible) (No2)
   1.7581e-05 prot_A0A1G4M8D1 + pmet_r_0502_REV -> L-serine + THF  (cytoplasm)
   Genes: A0A1G4M8D1_LACFM

23. glycine hydroxymethyltransferase (No2)
   pmet_r_0502 + 1.8519e-05 prot_A0A1G4M8D1 -> 5,10-methylenetetrahydrofolate + H2O + L-glycine  (cytoplasm)
   Genes: A0A1G4M8D1_LACFM

24. methenyltetrahydrofolate cyclohydrolase (reversible), EC 1.5.1.5, 3.5.4.9, 6.3.4.3
   10-formyl-THF + H+ -> 5,10-methenyl-THF + H2O  (cytoplasm)
   Genes: A0A1G4M782_LACFM or A0A1G4MIG5_LACFM

25. dihydrofolate reductase, EC 1.5.1.3
   dihydrofolic acid + H+ + NADPH -> NADP(+) + THF  (mitochondrion)
   Genes: A0A1G4MHV3_LACFM

26. methylenetetrahydrofolate dehydrogenase (NADP), EC 1.5.1.5, 3.5.4.9, 6.3.4.3
   5,10-methylenetetrahydrofolate + NADP(+) -> 5,10-methenyl-THF + NADPH  (mitochondrion)
   Genes: A0A1G4M782_LACFM or A0A1G4MIG5_LACFM

27. methenyltetrahydrifikate cyclohydrolase, EC 1.5.1.5, 3.5.4.9, 6.3.4.3
   5,10-methenyl-THF + H2O -> 10-formyl-THF + H+  (mitochondrion)
   Genes: A0A1G4M782_LACFM or A0A1G4MIG5_LACFM

28. methionyl-tRNA formyltransferase, EC 2.1.2.9
   10-formyl-THF + Met-tRNA(Met) -> fMet-tRNA(fMet) + H+ + THF  (mitochondrion)
   Genes: A0A1G4MB02_LACFM

29. formate-tetrahydrofolate ligase, EC 1.5.1.5, 3.5.4.9, 6.3.4.3
   ATP + formate + THF -> 10-formyl-THF + ADP + phosphate  (mitochondrion)
   Genes: A0A1G4M782_LACFM or A0A1G4MIG5_LACFM

30. formate-tetrahydrofolate ligase (reversible), EC 1.5.1.5, 3.5.4.9, 6.3.4.3
   10-formyl-THF + ADP + phosphate -> ATP + formate + THF  (mitochondrion)
   Genes: A0A1G4M782_LACFM or A0A1G4MIG5_LACFM

31. glycine cleavage system (No1)
   L-glycine [mitochondrion] + NAD [mitochondrion] + THF [mitochondrion] + 3.0899e-07 prot_A0A1G4M885 [cytoplasm] + 3.0899e-07 prot_A0A1G4M992 [cytoplasm] + 3.0899e-07 prot_A0A1G4MCK6 [cytoplasm] + 3.0899e-07 prot_A0A1G4MCM7 [cytoplasm] -> 5,10-methylenetetrahydrofolate [mitochondrion] + ammonium [mitochondrion] + carbon dioxide [mitochondrion] + NADH [mitochondrion]
   Genes: A0A1G4MCK6_LACFM and A0A1G4MCM7_LACFM and A0A1G4M885_LACFM and A0A1G4M992_LACFM

32. glycine hydroxymethyltransferase (reversible) (arm)
   5,10-methylenetetrahydrofolate + H2O + L-glycine -> pmet_r_0503_REV  (mitochondrion)
   Genes: A0A1G4MFD8_LACFM or A0A1G4M8D1_LACFM

33. glycine hydroxymethyltransferase (reversible) (No1)
   1.7581e-05 prot_A0A1G4MFD8 [cytoplasm] + pmet_r_0503_REV [mitochondrion] -> L-serine [mitochondrion] + THF [mitochondrion]
   Genes: A0A1G4MFD8_LACFM

34. glycine hydroxymethyltransferase (arm)
   L-serine + THF -> pmet_r_0503  (mitochondrion)
   Genes: A0A1G4MFD8_LACFM or A0A1G4M8D1_LACFM

35. glycine hydroxymethyltransferase (No1)
   1.8519e-05 prot_A0A1G4MFD8 [cytoplasm] + pmet_r_0503 [mitochondrion] -> 5,10-methylenetetrahydrofolate [mitochondrion] + H2O [mitochondrion] + L-glycine [mitochondrion]
   Genes: A0A1G4MFD8_LACFM

36. glycine-cleavage complex (lipoamide) (No1)
   H+ [mitochondrion] + L-glycine [mitochondrion] + lipoamide [mitochondrion] + 4.2801e-07 prot_A0A1G4M885 [cytoplasm] + 4.2801e-07 prot_A0A1G4M992 [cytoplasm] + 4.2801e-07 prot_A0A1G4MCK6 [cytoplasm] + 4.2801e-07 prot_A0A1G4MCM7 [cytoplasm] -> carbon dioxide [mitochondrion] + S(8)-aminomethyldihydrolipoamide [mitochondrion]
   Genes: A0A1G4MCK6_LACFM and A0A1G4MCM7_LACFM and A0A1G4M885_LACFM and A0A1G4M992_LACFM

37. glycine-cleavage system (lipoamide) (No1)
   S(8)-aminomethyldihydrolipoamide [mitochondrion] + THF [mitochondrion] + 3.0899e-07 prot_A0A1G4M885 [cytoplasm] + 3.0899e-07 prot_A0A1G4M992 [cytoplasm] + 3.0899e-07 prot_A0A1G4MCK6 [cytoplasm] + 3.0899e-07 prot_A0A1G4MCM7 [cytoplasm] -> 5,10-methylenetetrahydrofolate [mitochondrion] + ammonium [mitochondrion] + dihydrolipoamide [mitochondrion]
   Genes: A0A1G4MCK6_LACFM and A0A1G4MCM7_LACFM and A0A1G4M885_LACFM and A0A1G4M992_LACFM

38. glycine-cleavage complex (lipoamide) (arm)
   dihydrolipoamide + NAD -> pmet_r_0505  (mitochondrion)
   Genes: (A0A1G4MCK6_LACFM and A0A1G4MCM7_LACFM and A0A1G4M885_LACFM and A0A1G4M992_LACFM) or (A0A1G4MJZ1_LACFM and A0A1G4M885_LACFM and A0A1G4ME35_LACFM)

39. glycine-cleavage complex (lipoamide) (No1)
   3.0899e-07 prot_A0A1G4M885 [cytoplasm] + 3.0899e-07 prot_A0A1G4M992 [cytoplasm] + 3.0899e-07 prot_A0A1G4MCK6 [cytoplasm] + 3.0899e-07 prot_A0A1G4MCM7 [cytoplasm] + pmet_r_0505 [mitochondrion] -> H+ [mitochondrion] + lipoamide [mitochondrion] + NADH [mitochondrion]
   Genes: A0A1G4MCK6_LACFM and A0A1G4MCM7_LACFM and A0A1G4M885_LACFM and A0A1G4M992_LACFM

40. glycine-cleavage complex (lipoamide) (No2)
   3.0899e-07 prot_A0A1G4M885 [cytoplasm] + pmet_r_0505 [mitochondrion] + 3.0899e-07 prot_A0A1G4ME35 [cytoplasm] + 3.0899e-07 prot_A0A1G4MJZ1 [cytoplasm] -> H+ [mitochondrion] + lipoamide [mitochondrion] + NADH [mitochondrion]
   Genes: A0A1G4MJZ1_LACFM and A0A1G4M885_LACFM and A0A1G4ME35_LACFM

41. glycine-cleavage complex (lipoylprotein) (No1)
   H+ [mitochondrion] + L-glycine [mitochondrion] + lipoylprotein [mitochondrion] + 3.0899e-07 prot_A0A1G4M885 [cytoplasm] + 3.0899e-07 prot_A0A1G4M992 [cytoplasm] + 3.0899e-07 prot_A0A1G4MCK6 [cytoplasm] + 3.0899e-07 prot_A0A1G4MCM7 [cytoplasm] -> carbon dioxide [mitochondrion] + S(8)-aminomethyldihydrolipoylprotein [mitochondrion]
   Genes: A0A1G4MCK6_LACFM and A0A1G4MCM7_LACFM and A0A1G4M885_LACFM and A0A1G4M992_LACFM

42. glycine-cleavage complex (lipoylprotein) (No1)
   S(8)-aminomethyldihydrolipoylprotein [mitochondrion] + THF [mitochondrion] + 3.0899e-07 prot_A0A1G4M885 [cytoplasm] + 3.0899e-07 prot_A0A1G4M992 [cytoplasm] + 3.0899e-07 prot_A0A1G4MCK6 [cytoplasm] + 3.0899e-07 prot_A0A1G4MCM7 [cytoplasm] -> 5,10-methylenetetrahydrofolate [mitochondrion] + ammonium [mitochondrion] + dihydrolipoylprotein [mitochondrion]
   Genes: A0A1G4MCK6_LACFM and A0A1G4MCM7_LACFM and A0A1G4M885_LACFM and A0A1G4M992_LACFM

43. glycine-cleavage complex (lipoylprotein) (No1)
   dihydrolipoylprotein [mitochondrion] + NAD [mitochondrion] + 3.0899e-07 prot_A0A1G4M885 [cytoplasm] + 3.0899e-07 prot_A0A1G4M992 [cytoplasm] + 3.0899e-07 prot_A0A1G4MCK6 [cytoplasm] + 3.0899e-07 prot_A0A1G4MCM7 [cytoplasm] -> H+ [mitochondrion] + lipoylprotein [mitochondrion] + NADH [mitochondrion]
   Genes: A0A1G4MCK6_LACFM and A0A1G4MCM7_LACFM and A0A1G4M885_LACFM and A0A1G4M992_LACFM

44. glycine hydroxymethyltransferase (No2)
   1.8519e-05 prot_A0A1G4M8D1 [cytoplasm] + pmet_r_0503 [mitochondrion] -> 5,10-methylenetetrahydrofolate [mitochondrion] + H2O [mitochondrion] + L-glycine [mitochondrion]
   Genes: A0A1G4M8D1_LACFM

45. glycine hydroxymethyltransferase (reversible) (No2)
   1.7581e-05 prot_A0A1G4M8D1 [cytoplasm] + pmet_r_0503_REV [mitochondrion] -> L-serine [mitochondrion] + THF [mitochondrion]
   Genes: A0A1G4M8D1_LACFM

46. methenyltetrahydrifikate cyclohydrolase (reversible), EC 1.5.1.5, 3.5.4.9, 6.3.4.3
   10-formyl-THF + H+ -> 5,10-methenyl-THF + H2O  (mitochondrion)
   Genes: A0A1G4M782_LACFM or A0A1G4MIG5_LACFM

47. methylenetetrahydrofolate dehydrogenase (NADP) (reversible), EC 1.5.1.5, 3.5.4.9, 6.3.4.3
   5,10-methenyl-THF + NADPH -> 5,10-methylenetetrahydrofolate + NADP(+)  (mitochondrion)
   Genes: A0A1G4M782_LACFM or A0A1G4MIG5_LACFM

48. tetrahydrofolate aminomethyltransferase (No1)
   5,10-methenyl-THF [mitochondrion] + H2O [mitochondrion] + 3.0899e-07 prot_A0A1G4M885 [cytoplasm] + 3.0899e-07 prot_A0A1G4M992 [cytoplasm] + 3.0899e-07 prot_A0A1G4MCK6 [cytoplasm] + 3.0899e-07 prot_A0A1G4MCM7 [cytoplasm] -> 5-formyltetrahydrofolic acid [mitochondrion] + H+ [mitochondrion]
   Genes: A0A1G4MCK6_LACFM and A0A1G4MCM7_LACFM and A0A1G4M885_LACFM and A0A1G4M992_LACFM

Genes: A0A1G4M658_LACFM, A0A1G4MHV3_LACFM, A0A1G4M782_LACFM, A0A1G4MIG5_LACFM, A0A1G4MG11_LACFM, A0A1G4MA55_LACFM, A0A1G4MB02_LACFM, A0A1G4MEI3_LACFM, A0A1G4MEK6_LACFM, A0A1G4M9R0_LACFM, A0A1G4MJJ3_LACFM, A0A1G4MCK6_LACFM, A0A1G4MCM7_LACFM, A0A1G4M885_LACFM, A0A1G4M992_LACFM, A0A1G4MFD8_LACFM, A0A1G4M8D1_LACFM, A0A1G4MJZ1_LACFM, A0A1G4ME35_LACFM